# hsa-miR-22-5p
Organism: Homo sapiens
Evidence: text mining, prediction, high-throughput screens or automatic expansion of pathway diagrams; not curated as such by hand
Identifier: MIMAT0004495

Text-mined or predicted regulation:
1. Transcription factors without a cited paper, each regulates transcription of hsa-miR-22-5p: CTCF, RAD21 [ENCODE]